Pathway: Protein export - Vibrio gigantis
KEGG pathway vgi03060
Organism: Vibrio gigantis (Prokaryotes > Bacteria > other Gammaproteobacteria > Vibrio)
Projected from a reference pathway through KEGG orthologs, so not all of it need apply to this organism.
Only part of this genome's gene assignments is listed here.
Class: Genetic Information Processing > Folding, sorting and degradation

Genes
  ffs (MID13_04600): signal recognition particle 4.5S RNA [K01983]
  secA (MID13_02365): preprotein translocase subunit SecA [K03070; EC 7.4.2.8]
  secB (MID13_01000): preprotein translocase subunit SecB [K03071]
  secD (MID13_02955): preprotein translocase subunit SecD [K03072]
  secD (MID13_23485): preprotein translocase subunit SecD [K03072]
  secE (MID13_14705): preprotein translocase subunit SecE [K03073]
  secF (MID13_02960): preprotein translocase subunit SecF [K03074]
  secF (MID13_23480): preprotein translocase subunit SecF [K03074]
  secG (MID13_12540): preprotein translocase subunit SecG [K03075]
  secY (MID13_13945): preprotein translocase subunit SecY [K03076]
  lepB (MID13_13120): signal peptidase I [K03100; EC 3.4.21.89]
  lspA (MID13_02675): signal peptidase II [K03101; EC 3.4.23.36]
  ffh (MID13_12885): signal recognition particle protein [K03106; EC 3.6.5.4]
  ftsY (MID13_14940): fused signal recognition particle receptor [K03110]
  tatA (MID13_00450): sec-independent protein translocase protein TatA [K03116]
  tatB (MID13_00455): sec-independent protein translocase protein TatB [K03117]
  tatC (MID13_00460): sec-independent protein translocase protein TatC [K03118]
  yajC (MID13_02950): preprotein translocase subunit YajC [K03210]
  yidC (MID13_15610): YidC/Oxa1 family membrane protein insertase [K03217]
